Taurine biosynthesis in Sapajus apella

Class: Organosulfur biosynthesis. Proteins placed by automatic annotation (unreviewed entries).

Sub-pathway: hypotaurine from L-cysteine
Step 1 of 2: cysteine dioxygenase (EC 1.13.11.20). Genes: CDO1 (A0A6J3HK46)
  L-cysteine + O2 = 3-sulfino-L-alanine + H(+) [RHEA:20441]
